Lipopolysaccharide biosynthesis - Tenuifilum thalassicum
KEGG pathway ttz00540
Organism: Tenuifilum thalassicum (Prokaryotes > Bacteria > Bacteroidota > Tenuifilum)
Projected from a reference pathway through KEGG orthologs, so not all of it need apply to this organism.
Class: Metabolism > Glycan biosynthesis and metabolism

KDO2-lipid A biosynthesis, Raetz pathway, LpxL-LpxM type (module M00060, partly present)
(1) UDP-N-acetyl-alpha-D-glucosamine => UDP-3-O-(3-hydroxytetradecanoyl)-N-acetylglucosamine. (3R)-3-Hydroxytetradecanoyl-[acyl-carrier protein] + UDP-N-acetyl-alpha-D-glucosamine <=> Acyl-carrier protein + UDP-3-O-(3-hydroxytetradecanoyl)-N-acetylglucosamine (R04567, EC 2.3.1.129). Catalysed by UDP-N-acetylglucosamine acyltransferase: lpxA (FHG85_02465).
(2) UDP-3-O-(3-hydroxytetradecanoyl)-N-acetylglucosamine => UDP-3-O-(3-hydroxytetradecanoyl)-D-glucosamine. UDP-3-O-(3-hydroxytetradecanoyl)-N-acetylglucosamine + H2O <=> UDP-3-O-(3-hydroxytetradecanoyl)-D-glucosamine + Acetate (R04587, EC 3.5.1.108). Catalysed by UDP-3-O-[3-hydroxymyristoyl] N-acetylglucosamine deacetylase / 3-hydroxyacyl-[acyl-carrier-protein] dehydratase: FHG85_02470.
(3) UDP-3-O-(3-hydroxytetradecanoyl)-D-glucosamine => UDP-2,3-bis(3-hydroxytetradecanoyl)glucosamine. UDP-3-O-(3-hydroxytetradecanoyl)-D-glucosamine + (3R)-3-Hydroxytetradecanoyl-[acyl-carrier protein] <=> UDP-2,3-bis(3-hydroxytetradecanoyl)glucosamine + Acyl-carrier protein (R04550, EC 2.3.1.191). Catalysed by UDP-3-O-[3-hydroxymyristoyl] glucosamine N-acyltransferase: lpxD (FHG85_02475).
(4) UDP-2,3-bis(3-hydroxytetradecanoyl)glucosamine => Lipid X. UDP-2,3-bis(3-hydroxytetradecanoyl)glucosamine + H2O <=> UMP + Lipid X (R04549, EC 3.6.1.54). Catalysed by UDP-2,3-diacylglucosamine hydrolase: FHG85_03110.
(5) UDP-2,3-bis(3-hydroxytetradecanoyl)glucosamine + Lipid X => Lipid A disaccharide. UDP-2,3-bis(3-hydroxytetradecanoyl)glucosamine + Lipid X <=> UDP + Lipid A disaccharide (R04606, EC 2.4.1.182). Catalysed by lipid-A-disaccharide synthase: FHG85_07850.
(6) Lipid A disaccharide => 2,3,2'3'-Tetrakis(3-hydroxytetradecanoyl)-D-glucosaminyl-1,6-beta-D-glucosamine 1,4'-bisphosphate. ATP + Lipid A disaccharide <=> ADP + 2,3,2'3'-Tetrakis(3-hydroxytetradecanoyl)-D-glucosaminyl-1,6-beta-D-glucosamine 1,4'-bisphosphate (R04657, EC 2.7.1.130). Catalysed by tetraacyldisaccharide 4'-kinase: lpxK (FHG85_00670).
(7) 2,3,2'3'-Tetrakis(3-hydroxytetradecanoyl)-D-glucosaminyl-1,6-beta-D-glucosamine 1,4'-bisphosphate => 3-Deoxy-D-manno-octulosonyl-lipid IV(A). 2,3,2'3'-Tetrakis(3-hydroxytetradecanoyl)-D-glucosaminyl-1,6-beta-D-glucosamine 1,4'-bisphosphate + CMP-3-deoxy-D-manno-octulosonate <=> 3-Deoxy-D-manno-octulosonyl-lipid IV(A) + CMP (R04658, EC 2.4.99.12). Catalysed by 3-deoxy-D-manno-octulosonic-acid transferase: FHG85_02460.
(8) 3-Deoxy-D-manno-octulosonyl-lipid IV(A) => KDO2-lipid IVA. 3-Deoxy-D-manno-octulosonyl-lipid IV(A) + CMP-3-deoxy-D-manno-octulosonate <=> KDO2-lipid IVA + CMP (R05074, EC 2.4.99.13). Catalysed by 3-deoxy-D-manno-octulosonic-acid transferase: FHG85_02460.
(9) KDO2-lipid IVA => Lauroyl-KDO2-lipid IV(A). Dodecanoyl-[acyl-carrier protein] + KDO2-lipid IVA <=> Lauroyl-KDO2-lipid IV(A) + Acyl-carrier protein (R05146, EC 2.3.1.241). Catalysed by Kdo2-lipid IVA lauroyltransferase/acyltransferase: FHG85_04950, FHG85_08225.
(10) Lauroyl-KDO2-lipid IV(A) => KDO2-lipid A. Reaction R05075. No gene is listed for this step.

Further reactions
* D-Arabinose 5-phosphate => 3-Deoxy-D-manno-octulosonate 8-phosphate. 3-Deoxy-D-manno-octulosonate 8-phosphate + Orthophosphate <=> Phosphoenolpyruvate + D-Arabinose 5-phosphate + H2O (R03254, EC 2.5.1.55). Catalysed by 2-dehydro-3-deoxyphosphooctonate aldolase (KDO 8-P synthase): FHG85_06740.
* 3-Deoxy-D-manno-octulosonate 8-phosphate => 3-Deoxy-D-manno-octulosonate. 3-Deoxy-D-manno-octulosonate 8-phosphate + H2O <=> 3-Deoxy-D-manno-octulosonate + Orthophosphate (R03350, EC 3.1.3.45). Catalysed by 3-deoxy-D-manno-octulosonate 8-phosphate phosphatase (KDO 8-P phosphatase): FHG85_09275.
* 3-Deoxy-D-manno-octulosonate => CMP-3-deoxy-D-manno-octulosonate. CTP + 3-Deoxy-D-manno-octulosonate <=> Diphosphate + CMP-3-deoxy-D-manno-octulosonate (R03351, EC 2.7.7.38). Catalysed by 3-deoxy-manno-octulosonate cytidylyltransferase (CMP-KDO synthetase): kdsB (FHG85_12735).
* D-glycero-beta-D-manno-Heptose 1-phosphate => ADP-D-glycero-beta-D-manno-heptose. ATP + D-glycero-beta-D-manno-Heptose 1-phosphate <=> Diphosphate + ADP-D-glycero-beta-D-manno-heptose (R05644, EC 2.7.7.70). Catalysed by D-glycero-beta-D-manno-heptose 1-phosphate adenylyltransferase: FHG85_00700.
* Octadecanoyl-[acyl-carrier protein] + H. pylori KDO2-lipid IVA <=> Stearoyl-KDO2-lipid IVA + Acyl-carrier protein (R12193, EC 2.3.1.-). Catalysed by Kdo2-lipid IVA lauroyltransferase/acyltransferase: FHG85_04950, FHG85_08225.
* D-Arabinose 5-phosphate <=> D-Ribulose 5-phosphate (R01530, EC 5.3.1.13). Catalysed by arabinose-5-phosphate isomerase: FHG85_08680.
* 3-Deoxy-D-manno-octulosonyl-lipid IV(A) + CMP-3-deoxy-D-manno-octulosonate <=> Di[3-deoxy-D-manno-octulosonyl]-lipid IV(A) + CMP (R06285, EC 2.4.99.13). Catalysed by 3-deoxy-D-manno-octulosonic-acid transferase: FHG85_02460.

Other genes on the map
* FHG85_08050: O-antigen ligase family protein [K02847; EC 2.4.99.26]
